A KEGG organism pathway
Organism: Fluviispira sanaruensis (Prokaryotes > Bacteria > Bdellovibrionota > Fluviispira)
Genes are placed on KEGG's reference pathway by orthology. The organism may not use every step.

Reactions
trans-Cinnamate => cis-3-(3-Carboxyethenyl)-3,5-cyclohexadiene-1,2-diol. trans-Cinnamate + Oxygen + NADH + H+ <=> cis-3-(3-Carboxyethenyl)-3,5-cyclohexadiene-1,2-diol + NAD+ (R06783, EC 1.14.12.19). Catalysed by 3-phenylpropionate/trans-cinnamate dioxygenase ferredoxin component: JCM31447_11240.
(3S)-3-Hydroxyadipyl-CoA => 3-Oxoadipyl-CoA. (3S)-3-Hydroxyadipyl-CoA + NAD+ <=> 3-Oxoadipyl-CoA + NADH + H+ (R06941, EC 1.1.1.157). Catalysed by 3-hydroxybutyryl-CoA dehydrogenase: JCM31447_26280.
Phenylpropanoate => cis-3-(Carboxy-ethyl)-3,5-cyclo-hexadiene-1,2-diol. Phenylpropanoate + Oxygen + NADH + H+ <=> cis-3-(Carboxy-ethyl)-3,5-cyclo-hexadiene-1,2-diol + NAD+ (R06782, EC 1.14.12.19). Catalysed by 3-phenylpropionate/trans-cinnamate dioxygenase ferredoxin component: JCM31447_11240.
Phenylpyruvate <=> L-Phenylalanine. L-Phenylalanine + 2-Oxoglutarate <=> Phenylpyruvate + L-Glutamate (R00694, EC 2.6.1.1, 2.6.1.9). Catalysed by aspartate aminotransferase: JCM31447_07590; histidinol-phosphate aminotransferase: JCM31447_21130; aspartate aminotransferase: JCM31447_20410.
Phenylpyruvate => 2-Hydroxyphenylacetate. Phenylpyruvate + Oxygen <=> 2-Hydroxyphenylacetate + CO2 (R01372, EC 1.13.11.27). Catalysed by 4-hydroxyphenylpyruvate dioxygenase: JCM31447_30750.
L-Phenylalanine => 2-Phenylacetamide. L-Phenylalanine + Oxygen <=> 2-Phenylacetamide + CO2 (R00698, EC 1.11.1.21). Catalysed by catalase-peroxidase: katG (JCM31447_15010).
L-Phenylalanine => Phenethylamine. L-Phenylalanine <=> Phenethylamine + CO2 (R00699, EC 4.1.1.28). Catalysed by aromatic-L-amino-acid/L-tryptophan decarboxylase: JCM31447_25920.
L-Phenylalanine => L-Tyrosine. Tetrahydrobiopterin + L-Phenylalanine + Oxygen <=> Dihydrobiopterin + L-Tyrosine + H2O (R01795, EC 1.14.16.1). Catalysed by phenylalanine-4-hydroxylase: JCM31447_12220.

The pathway described above: Phenylalanine metabolism - Fluviispira sanaruensis
KEGG pathway sbf00360
Class: Metabolism > Amino acid metabolism
